CDP-diacylglycerol biosynthesis in Streptococcus rubneri

Class: Phospholipid metabolism. Proteins placed by automatic annotation (unreviewed entries).

Sub-pathway: CDP-diacylglycerol from sn-glycerol 3-phosphate
Step 3 of 3: phosphatidate cytidylyltransferase (EC 2.7.7.41). Genes: E5S68_09000 (A0A4Z1DRZ9)
  a 1,2-diacyl-sn-glycero-3-phosphate + CTP + H(+) = a CDP-1,2-diacyl-sn-glycerol + diphosphate [RHEA:16229]
